Reactions with no subsystem in Mesoaciditoga lauensis cd 1655R DSM 25116
Subsystem of EMBL GEMs Mesoaciditoga lauensis cd 1655R DSM 25116, a genome-scale metabolic model of Mesoaciditoga lauensis cd 1655R DSM 25116. It holds 9 reactions and 9 genes.

reaction | equation | compartment | EC | gene rule | PMID
Cysteine transaminase irreversible | L-Glutamate + Mercaptopyruvate -> 2-Oxoglutarate + L-Cysteine | cytosol | 2.6.1.3 | WP_036224865.1 or WP_036226353.1 | -
SCYSSL | 2 Reduced glutathione + S-Sulfo-L-cysteine <-> L-Cysteine + Oxidized glutathione + H+ + Sulfite | cytosol | - | - | -
Biomass reaction | 0.000215957 10-Formyltetrahydrofolate + 0.497466 L-Alanine + 0.000215957 S-Adenosyl-L-methionine + 0.286451 L-Arginine + 0.233442 L-Asparagine + 0.233442 L-Aspartate + 52.4155 ATP + 0.00504062 Calcium + 0.00504062 Chloride + 0.000557809 Coenzyme A + 9.68419e-05 Co2+ + 0.129292 CTP + 0.000686609 Cu2+ + 0.0886878 L-Cysteine + 0.0253397 DATP + 0.0261638 DCTP + 0.0261638 DGTP + 0.0253397 DTTP + 0.000215957 Flavin adenine dinucleotide oxidized + 0.00650293 Fe2+ + 0.00756142 Fe3+ + 0.254849 L-Glutamine + 0.254849 L-Glutamate + 0.59329 Glycine + 0.208303 GTP + 47.0666 H2O + 0.0917461 L-Histidine + 0.281354 L-Isoleucine + 0.189029 Potassium + 0.436303 L-Leucine + 0.332324 L-Lysine + 0.148832 L-Methionine + 0.00840103 Magnesium + 0.000215957 5,10-Methylenetetrahydrofolate + 0.000669178 Mn2+ + 9.68419e-05 Menaquinol 8 + 0.00177318 Nicotinamide adenine dinucleotide + 0.000432883 Nicotinamide adenine dinucleotide phosphate + 0.179414 L-Phenylalanine + 0.214074 L-Proline + 0.000215957 Pyridoxal 5'-phosphate + 0.000215957 Riboflavin + 0.208977 L-Serine + 0.004201 Sulfate + 0.000215957 5,6,7,8-Tetrahydrofolate + 0.000215957 Thiamine diphosphate + 0.245675 L-Threonine + 0.0550478 L-Tryptophan + 0.133541 L-Tyrosine + 0.0968419 Undecaprenyl-diphospho-N-acetylmuramoyl-(N-acetylglucosamine)-L-ala-D-glu-meso-2,6-diaminopimeloyl-D-ala-D-ala + 0.139553 UTP + 0.409798 L-Valine + 0.000330231 Zinc -> 52.2462 ADP + 52.2462 H+ + 52.242 Phosphate + 0.749462 Diphosphate | cytosol | - | - | -
IMP cyclohydrolase | 5-Formamido-1-(5-phospho-D-ribosyl)imidazole-4-carboxamide -> H2O + IMP | cytosol | 3.5.4.10 | WP_081895113.1 | -
NADH oxidase | H+ + Nicotinamide adenine dinucleotide - reduced + O2 -> Hydrogen peroxide + Nicotinamide adenine dinucleotide | cytosol | 1.6.3.3 | WP_036225836.1 and WP_036225843.1 | -
Phosphoglucosamine mutase | D-Glucosamine 6-phosphate -> D-Glucosamine 1-phosphate | cytosol | 5.4.2.10 | WP_036221490.1 | -
Acetaldehyde:ferredoxin oxidoreductase | Acetaldehyde + H2O + Ferredoxin (oxidized form 4:2) -> Acetate + 3 H+ + Ferredoxin (reduced form 4:2) | cytosol | - | WP_036225003.1 | -
Ferredoxin : nadp reductase | H+ + Nicotinamide adenine dinucleotide - reduced + 2 Nicotinamide adenine dinucleotide phosphate + Ferredoxin (reduced form 4:2) -> Nicotinamide adenine dinucleotide + 2 Nicotinamide adenine dinucleotide phosphate - reduced + Ferredoxin (oxidized form 4:2) | cytosol | - | WP_036222176.1 | -
Pyruvate synthase | Coenzyme A + Pyruvate + Ferredoxin (oxidized form 4:2) <-> Acetyl-CoA + CO2 + H+ + Ferredoxin (reduced form 4:2) | cytosol | - | WP_036226072.1 | -

Genes: WP_036225003.1, WP_036224865.1, WP_036226353.1, WP_036222176.1, WP_081895113.1, WP_036225836.1, WP_036225843.1, WP_036221490.1, WP_036226072.1